Organism: Kyrpidia tusciae DSM 2912. Proteins placed by automatic annotation (unreviewed entries).

Sub-pathway: ppGpp from GTP
Step 1 of 2: GTP diphosphokinase (EC 2.7.6.5). Genes: Btus_0995 (D5WWN2)
  GTP + ATP = guanosine 3'-diphosphate 5'-triphosphate + AMP [RHEA:22088]

Not placed at a step:
Other members. Genes: Btus_0401 (D5WT65)

Pathway: ppGpp biosynthesis (purine metabolism) in Kyrpidia tusciae DSM 2912.
